DTDP-L-rhamnose biosynthesis in Pseudoclavibacter helvolus

Class: Carbohydrate biosynthesis. Proteins placed by automatic annotation (unreviewed entries).

Other members. Genes: FHX72_001502 (A0A7W4YFZ4)
